Glutathione biosynthesis in Atlantibacter hermannii NBRC 105704

Class: Sulfur metabolism. Proteins placed by automatic annotation (unreviewed entries).

Sub-pathway: glutathione from L-cysteine and L-glutamate
Step 1 of 2: glutamate--cysteine ligase (EC 6.3.2.2). Genes: gshA (EH105704_15_00050, H5V5Y5)
  L-cysteine + L-glutamate + ATP = gamma-L-glutamyl-L-cysteine + ADP + phosphate + H(+) [RHEA:13285]
Step 2 of 2: glutathione synthase (EC 6.3.2.3). Genes: gshB (EH105704_02_03580, H5V021)
  gamma-L-glutamyl-L-cysteine + glycine + ATP = glutathione + ADP + phosphate + H(+) [RHEA:13557]
